Gluconeogenesis in Candidatus Thiodictyon syntrophicum Cad16T

Genome GCF_002813775.1 (Gammaproteobacteria); 5 of 6 orthologous groups present.

- PpsA, Phosphoenolpyruvate synthase/pyruvate phosphate dikinase (COG0574; EC 2.7.9.1;EC 2.7.9.2): THSYN_RS04495 (WP_236848796.1, 181 aa), THSYN_RS04560 (WP_100918091.1, 925 aa)
  pyruvate + phosphate + ATP = phosphoenolpyruvate + AMP + diphosphate + H(+); pyruvate + ATP + H2O = phosphoenolpyruvate + AMP + phosphate + 2 H(+)
- PckG, Phosphoenolpyruvate carboxykinase, GTP-dependent (COG1274; EC 4.1.1.32): THSYN_RS22920 (WP_100921178.1, 621 aa)
  oxaloacetate + GTP = phosphoenolpyruvate + GDP + CO2
- Fbp, Fructose-1,6-bisphosphatase (COG0158; EC 3.1.3.11): THSYN_RS25810 (WP_100921650.1, 337 aa)
  beta-D-fructose 1,6-bisphosphate + H2O = beta-D-fructose 6-phosphate + phosphate
- FbpC, Fructose-1,6-bisphosphatase (COG3855; EC 3.1.3.11): THSYN_RS00340 (WP_100917379.1, 659 aa)
  beta-D-fructose 1,6-bisphosphate + H2O = beta-D-fructose 6-phosphate + phosphate
- SuhB, Archaeal fructose-1,6-bisphosphatase (COG0483; EC 3.1.3.11): THSYN_RS11285 (WP_100922384.1, 276 aa), THSYN_RS26595 (WP_100921787.1, 265 aa), THSYN_RS33110 (WP_157818110.1, 274 aa)
  beta-D-fructose 1,6-bisphosphate + H2O = beta-D-fructose 6-phosphate + phosphate
Not found in this genome: PckA (COG1866)
